LPS lipid A biosynthesis in Sedimentitalea arenosa

Class: Bacterial outer membrane biogenesis. Proteins placed by automatic annotation (unreviewed entries).

Member: UDP-N-acetylglucosamine diphosphorylase (EC 2.7.7.23); glucosamine-1-phosphate N-acetyltransferase (EC 2.3.1.157). Genes: glmU (JF290_17055, A0A8J7J9F8)
  N-acetyl-alpha-D-glucosamine 1-phosphate + UTP + H(+) = UDP-N-acetyl-alpha-D-glucosamine + diphosphate [RHEA:13509]
  alpha-D-glucosamine 1-phosphate + acetyl-CoA = N-acetyl-alpha-D-glucosamine 1-phosphate + CoA + H(+) [RHEA:13725]
Member: UDP-3-O-(3-hydroxymyristoyl)glucosamine N-acyltransferase (EC 2.3.1.191). Genes: lpxD (JF290_09360, A0A8J7JGV8)
  a UDP-3-O-[(3R)-3-hydroxyacyl]-alpha-D-glucosamine + a (3R)-hydroxyacyl-[ACP] = a UDP-2-N,3-O-bis[(3R)-3-hydroxyacyl]-alpha-D-glucosamine + holo-[ACP] + H(+) [RHEA:53836]
